Pathway: Alanine, aspartate and glutamate metabolism - Mammaliicoccus stepanovicii
KEGG pathway sste00250
Organism: Mammaliicoccus stepanovicii (Prokaryotes > Bacteria > Bacilli > Mammaliicoccus)
The steps and any description are KEGG's general ones. This genome's genes are matched to them by orthology.
Class: Metabolism > Amino acid metabolism

## GABA (gamma-Aminobutyrate) shunt (module M00027, partly present)
(1) L-Glutamate => 4-Aminobutanoate. Reaction R00261. No gene is listed for this step.
(2) 4-Aminobutanoate <=> Succinate semialdehyde. 4-Aminobutanoate + 2-Oxoglutarate <=> Succinate semialdehyde + L-Glutamate (R01648, EC 2.6.1.19). Catalysed by 4-aminobutyrate aminotransferase / (S)-3-amino-2-methylpropionate transaminase / 5-aminovalerate transaminase: gabT (SAMEA4384403_2252).
(3) Succinate semialdehyde => Succinate. Succinate semialdehyde + NAD+ + H2O <=> Succinate + NADH + H+ (R00713, EC 1.2.1.16). Catalysed by succinate-semialdehyde dehydrogenase / glutarate-semialdehyde dehydrogenase: gabD_1 (SAMEA4384403_0941), gabD_2 (SAMEA4384403_2250). Alternatively: Succinate semialdehyde + NADP+ + H2O <=> Succinate + NADPH + H+ (R00714, EC 1.2.1.16, 1.2.1.79). Catalysed by succinate-semialdehyde dehydrogenase / glutarate-semialdehyde dehydrogenase: gabD_1, gabD_2.

## Further reactions
  L-Glutamate <=> Ammonia + 2-Oxoglutarate. L-Glutamate + NAD+ + H2O <=> 2-Oxoglutarate + Ammonia + NADH + H+ (R00243, EC 1.4.1.2). Catalysed by glutamate dehydrogenase: gluD (SAMEA4384403_1901).
  L-Glutamate <=> Ammonia + 2-Oxoglutarate. L-Glutamate + NADP+ + H2O <=> 2-Oxoglutarate + Ammonia + NADPH + H+ (R00248, EC 1.4.1.13). Catalysed by glutamate synthase (NADPH) large chain: gltB_2 (SAMEA4384403_2418); glutamate synthase (NADPH) small chain: gltD (SAMEA4384403_2417).
  L-Glutamine + 2-Oxoglutarate => L-Glutamate. 2 L-Glutamate + NADP+ <=> L-Glutamine + 2-Oxoglutarate + NADPH + H+ (R00114, EC 1.4.1.13). Catalysed by glutamate synthase (NADPH) large chain: gltB_2; glutamate synthase (NADPH) small chain: gltD.
  L-Glutamate => L-Glutamine. ATP + L-Glutamate + Ammonia <=> ADP + Orthophosphate + L-Glutamine (R00253, EC 6.3.1.2). Catalysed by glutamine synthetase: glnA (SAMEA4384403_1487).
  L-Glutamine => Ammonia + L-Glutamate. L-Glutamine + H2O <=> L-Glutamate + Ammonia (R00256, EC 3.5.1.2, 6.3.5.5). Catalysed by carbamoyl-phosphate synthase large subunit: carB (SAMEA4384403_1630); carbamoyl-phosphate synthase small subunit: carA (SAMEA4384403_1631); phosphoribosylformylglycinamidine synthase subunit PurQ / glutaminase: purQ (SAMEA4384403_1770).
  L-Glutamine => Carbamoyl phosphate. 2 ATP + L-Glutamine + HCO3- + H2O <=> 2 ADP + Orthophosphate + L-Glutamate + Carbamoyl phosphate (R00575, EC 6.3.5.5). Catalysed by carbamoyl-phosphate synthase large subunit: carB; carbamoyl-phosphate synthase small subunit: carA.
  2-Oxoglutaramate => 2-Oxoglutarate. 2-Oxoglutaramate + H2O <=> 2-Oxoglutarate + Ammonia (R00269, EC 3.5.1.3). Catalysed by omega-amidase: amiE (SAMEA4384403_0756).
  L-Glutamine => D-Glucosamine 6-phosphate. L-Glutamine + D-Fructose 6-phosphate <=> L-Glutamate + D-Glucosamine 6-phosphate (R00768, EC 2.6.1.16). Catalysed by glutamine---fructose-6-phosphate transaminase (isomerizing): glmS (SAMEA4384403_0368).
  L-Glutamine => 5-Phosphoribosylamine. 5-Phosphoribosylamine + Diphosphate + L-Glutamate <=> L-Glutamine + 5-Phospho-alpha-D-ribose 1-diphosphate + H2O (R01072, EC 2.4.2.14). Catalysed by amidophosphoribosyltransferase: purF (SAMEA4384403_1768).
  (S)-1-Pyrroline-5-carboxylate <=> L-Glutamate. (S)-1-Pyrroline-5-carboxylate + NAD+ + 2 H2O <=> L-Glutamate + NADH + H+ (R00707, EC 1.2.1.88). Catalysed by 1-pyrroline-5-carboxylate dehydrogenase: rocA_2 (SAMEA4384403_1903), rocA_1 (SAMEA4384403_0293).
  (S)-1-Pyrroline-5-carboxylate <=> L-Glutamate. (S)-1-Pyrroline-5-carboxylate + NADP+ + 2 H2O <=> L-Glutamate + NADPH + H+ (R00708, EC 1.2.1.88). Catalysed by 1-pyrroline-5-carboxylate dehydrogenase: rocA_2, rocA_1.
  Pyruvate => L-Alanine. L-Alanine + NAD+ + H2O <=> Pyruvate + Ammonia + NADH + H+ (R00396, EC 1.4.1.1). Catalysed by alanine dehydrogenase: ald2 (SAMEA4384403_1038).
  2-Oxosuccinamate => Oxaloacetate. 2-Oxosuccinamate + H2O <=> Oxaloacetate + Ammonia (R00348, EC 3.5.1.3). Catalysed by omega-amidase: amiE.
  L-Asparagine => L-Aspartate. L-Asparagine + H2O <=> L-Aspartate + Ammonia (R00485, EC 3.5.1.1). Catalysed by L-asparaginase: ansA (SAMEA4384403_1298).
  L-Aspartate => N6-(1,2-Dicarboxyethyl)-AMP. GTP + IMP + L-Aspartate <=> GDP + Orthophosphate + N6-(1,2-Dicarboxyethyl)-AMP (R01135, EC 6.3.4.4). Catalysed by adenylosuccinate synthase: purA (SAMEA4384403_0029).
  N6-(1,2-Dicarboxyethyl)-AMP => Fumarate. N6-(1,2-Dicarboxyethyl)-AMP <=> Fumarate + AMP (R01083, EC 4.3.2.2). Catalysed by adenylosuccinate lyase: purB (SAMEA4384403_0784).
  L-Aspartate => N-Carbamoyl-L-aspartate. Carbamoyl phosphate + L-Aspartate <=> Orthophosphate + N-Carbamoyl-L-aspartate (R01397, EC 2.1.3.2). Catalysed by aspartate carbamoyltransferase catalytic subunit: pyrB (SAMEA4384403_1633).
  L-Aspartate => N-(L-Arginino)succinate. ATP + L-Citrulline + L-Aspartate <=> AMP + Diphosphate + N-(L-Arginino)succinate (R01954, EC 6.3.4.5). Catalysed by argininosuccinate synthase: argG (SAMEA4384403_1899).
  N-(L-Arginino)succinate => Fumarate. N-(L-Arginino)succinate <=> Fumarate + L-Arginine (R01086, EC 4.3.2.1). Catalysed by argininosuccinate lyase: argH (SAMEA4384403_1900).
